# Cell cycle - Caulobacter - Roseicyclus elongatus
KEGG pathway red04112
Organism: Roseicyclus elongatus (Prokaryotes > Bacteria > Alphaproteobacteria > Roseicyclus)
Projected from a reference pathway through KEGG orthologs, so not all of it need apply to this organism.
Class: Cellular Processes > Cell growth and death

[Interactions and regulation (reference wiring, genes placed by orthology)]
* roselon_01299 [dnaA] induces expression of roselon_02501 [dnaB].
* roselon_01227 [cckA]/roselon_02565 [cckA]/roselon_03041 [cckA] activates roselon_02722 [chpT] by phosphorylation.
* roselon_02722 [chpT] activates roselon_02641 [ctrA] by phosphorylation.
* roselon_02641 [ctrA] induces expression of roselon_03435 [ftsQ], roselon_03433 [ftsZ], roselon_03434 [ftsA], roselon_03442 [ftsW], roselon_03441 [murG], roselon_00873 [ccrM] and roselon_00037 [pleD].
* roselon_02628 [lon] inhibits roselon_00873 [ccrM].
* The complex of roselon_02291 [clpP] + roselon_02292 [clpX] inhibits roselon_02641 [ctrA].

[Genes]
* roselon_02628: ATP-dependent protease La Type I [K01338; EC 3.4.21.53]
* roselon_02291: ATP-dependent Clp protease proteolytic subunit [K01358; EC 3.4.21.92]
* roselon_01299: Chromosomal replication initiator protein DnaA [K02313]
* roselon_02501: Replicative DNA helicase [K02314; EC 5.6.2.3]
* roselon_00037: Pole remodelling regulatory diguanylate cyclase [K02488; EC 2.7.7.65]
* roselon_03441: UDP-N-acetylglucosamine-transferase [K02563; EC 2.4.1.227]
* roselon_03433: Cell division protein FtsZ [K03531]
* roselon_02292: ATP-dependent Clp protease ATP-binding protein subunit ClpX [K03544]
* roselon_03442: Cell division protein FtsW [K03588; EC 2.4.99.28]
* roselon_03435: Cell division protein FtsQ [K03589]
* roselon_03434: Cell division protein FtsA [K03590]
* roselon_02701: Membrane-associated zinc metalloprotease [K11749; EC 3.4.24.-]
* roselon_00873: Modification methylase [K13581; EC 2.1.1.72]
* roselon_02641: DNA-binding protein response regulator CtrA [K13584]
* roselon_01227: hypothetical protein [K13587; EC 2.7.13.3]
* roselon_02565: histidine kinase/response regulator hybrid protein [K13587; EC 2.7.13.3]
* roselon_03041: sensory box histidine kinase/response regulator [K13587; EC 2.7.13.3]
* roselon_02722: hypothetical protein [K13588]
